# RNA biosynthesis > RNA polymerase II-dependent transcription > RNA polymerase-II assembly and nuclear import

Organism: Sorghum bicolor
Source: MapMan bin assignment (PLAZA 5.0)

RNA biosynthesis > RNA polymerase II-dependent transcription > RNA polymerase-II assembly and nuclear import > assembly factor (RPAP3) (1):
LOC8068173

RNA biosynthesis > RNA polymerase II-dependent transcription > RNA polymerase-II assembly and nuclear import > nuclear import factor (RIMA) (1):
LOC8071280

RNA biosynthesis > RNA polymerase II-dependent transcription > RNA polymerase-II assembly and nuclear import > nuclear import factor (GPN1/QQT2) (1):
LOC8057411

RNA biosynthesis > RNA polymerase II-dependent transcription > RNA polymerase-II assembly and nuclear import > nuclear import factor (GPN2/QQT1) (1):
LOC8068876

RNA biosynthesis > RNA polymerase II-dependent transcription > RNA polymerase-II assembly and nuclear import > nuclear import factor (GPN3) (1):
LOC8062903

Identifier: 15.3.1
Parent bin: RNA biosynthesis > RNA polymerase II-dependent transcription
Child terms with annotated genes: RNA biosynthesis > RNA polymerase II-dependent transcription > RNA polymerase-II assembly and nuclear import > assembly factor (RPAP3) (1); RNA biosynthesis > RNA polymerase II-dependent transcription > RNA polymerase-II assembly and nuclear import > nuclear import factor (RIMA) (1); RNA biosynthesis > RNA polymerase II-dependent transcription > RNA polymerase-II assembly and nuclear import > nuclear import factor (GPN1/QQT2) (1); RNA biosynthesis > RNA polymerase II-dependent transcription > RNA polymerase-II assembly and nuclear import > nuclear import factor (GPN2/QQT1) (1); RNA biosynthesis > RNA polymerase II-dependent transcription > RNA polymerase-II assembly and nuclear import > nuclear import factor (GPN3) (1)
